Organism: Vaccinium macrocarpon
Source: MapMan bin assignment (PLAZA 5.0)

Activity (2):
vmacro01914, vmacro04617

Activity (2):
vmacro05780 vmacro16304

Activity (5):
vmacro11132, vmacro13077, vmacro13078, vmacro13079, vmacro20546

Phytosulfokine activity (9):
vmacro01947, vmacro01948, vmacro03277, vmacro07360, vmacro11881, vmacro18016, vmacro21422, vmacro23105, vmacro23109

Activity (4):
vmacro00972, vmacro04616, vmacro17939, vmacro21382

Activity (2):
vmacro03567, vmacro21447

Activity (3):
vmacro12347, vmacro15939, vmacro05431

Activity (1):
vmacro22125

Activity (3):
vmacro09844, vmacro19143, vmacro15734

Activity (8):
vmacro09620 vmacro21889 vmacro02737 vmacro23266 vmacro00232 vmacro00515 vmacro19418 vmacro01297

MapMan bin: Phytohormone action > signalling peptides > NCRP (non-cysteine-rich-peptide) category
Identifier: 11.10.1
Parent bin: Phytohormone action > signalling peptides
Child terms with annotated genes: Phytohormone action > signalling peptides > NCRP (non-cysteine-rich-peptide) category > PIP/PIPL-peptide activity (2); Phytohormone action > signalling peptides > NCRP (non-cysteine-rich-peptide) category > CLE-peptide activity (2); Phytohormone action > signalling peptides > NCRP (non-cysteine-rich-peptide) category > PNP-peptide activity (5); Phytohormone action > signalling peptides > NCRP (non-cysteine-rich-peptide) category > phytosulfokine activity (9); Phytohormone action > signalling peptides > NCRP (non-cysteine-rich-peptide) category > CEP-peptide activity (4); Phytohormone action > signalling peptides > NCRP (non-cysteine-rich-peptide) category > CIF-peptide activity (2); Phytohormone action > signalling peptides > NCRP (non-cysteine-rich-peptide) category > IDL-peptide activity (3); Phytohormone action > signalling peptides > NCRP (non-cysteine-rich-peptide) category > DVL/ROT-peptide activity (1); Phytohormone action > signalling peptides > NCRP (non-cysteine-rich-peptide) category > TDL-peptide activity (3); Phytohormone action > signalling peptides > NCRP (non-cysteine-rich-peptide) category > GLV/RGF/CLEL-peptide activity (8)
